Target: UFSP2
Organism: Homo sapiens
Evidence: text mining, prediction, high-throughput screens or automatic expansion of pathway diagrams; not curated as such by hand
Identifier: Q9NUQ7
Protein name: Ufm1-specific protease 2

Text-mined or predicted regulation:
1. Transcription factors without a cited paper, each regulates transcription of UFSP2: E2F4 [PAZAR, DoRothEA confidence D]; EP300, SIX5 [ENCODE-proximal]; LEF1 [ReMap, DoRothEA confidence D]